Organism: Clostridium bovifaecis. Proteins placed by automatic annotation (unreviewed entries).

Sub-pathway: L-valine from pyruvate
Step 1 of 4: acetolactate synthase (EC 2.2.1.6). Genes: ilvB (GOM49_04105, A0A6I6EU65), GOM49_04100 (A0A6I6F9K3), ilvB (GOM49_07015, A0A6I6FAU2)
  2 pyruvate + H(+) = (2S)-2-acetolactate + CO2 [RHEA:25249]
Step 2 of 4: ketol-acid reductoisomerase (NADP(+)) (EC 1.1.1.86); ketol-acid reductoisomerase [NAD(P)(+)] (EC 1.1.1.383). Genes: ilvC (GOM49_07010, A0A6I6F0T7), ilvC (GOM49_07280, A0A6I6F3C3)
  (2R)-2,3-dihydroxy-3-methylbutanoate + NADP(+) = (2S)-2-acetolactate + NADPH + H(+) [RHEA:22068]
  (2R,3R)-2,3-dihydroxy-3-methylpentanoate + NADP(+) = (S)-2-ethyl-2-hydroxy-3-oxobutanoate + NADPH + H(+) [RHEA:13493]
Step 3 of 4: dihydroxy-acid dehydratase (EC 4.2.1.9). Genes: ilvD (GOM49_09965, A0A6I6EP10), ilvD (GOM49_07005, A0A6I6ER35)
  (2R,3R)-2,3-dihydroxy-3-methylpentanoate = (S)-3-methyl-2-oxopentanoate + H2O [RHEA:27694]
  (2R)-2,3-dihydroxy-3-methylbutanoate = 3-methyl-2-oxobutanoate + H2O [RHEA:24809]
Step 4 of 4: branched-chain-amino-acid transaminase (EC 2.6.1.42). Genes: ilvE (GOM49_07075, A0A6I6FAV3)
  L-valine + 2-oxoglutarate = 3-methyl-2-oxobutanoate + L-glutamate [RHEA:24813]
  L-leucine + 2-oxoglutarate = 4-methyl-2-oxopentanoate + L-glutamate [RHEA:18321]
  L-isoleucine + 2-oxoglutarate = (S)-3-methyl-2-oxopentanoate + L-glutamate [RHEA:24801]

Pathway: L-valine biosynthesis (amino-acid biosynthesis) in Clostridium bovifaecis.
